A KEGG organism pathway
Organism: Anas acuta (northern pintail) (Eukaryotes > Animals > Birds > Anseriformes)
The steps and any description are KEGG's general ones. This genome's genes are matched to them by orthology.
Only part of this genome's gene assignments is listed here.

[Interactions and regulation (reference wiring, genes placed by orthology)]
* TRAF2/TRAF5 acts indirectly on CHUK/IKBKB (phosphorylation).
* CHUK/IKBKB phosphorylates NFKBIA.
* ITGB3 activates SRC.
* SRC activates SYK.
* SYK activates CARD9.
* 137845496 [TLR2]/137856074 [TLR2] activates MYD88.
* MYD88 activates the complex of IRAK4 + TRAF6.
* The complex of IRAK4 + TRAF6 activates CHUK and the complex of TAB1/TAB2 + MAP3K7.
* The complex of TAB1/TAB2 + MAP3K7 activates CHUK/IKBKB.
* CHUK activates IRF7.
* IRF7 induces expression of 137848183 [IFNA] and 137847970 [IFNB] group (137847970 [IFNB], 137848156 [IFNB], 137848171 [IFNB], 137848337 [IFNB]).
* NFKB1/RELA induces expression of BIRC2, NFKB1 and RELA.
* C3 binds 137842581 [C5].
* TLR3 activates TICAM1.
* TICAM1 activates the complex of IRAK4 + TRAF6.
* NFKB1/RELA induces expression of 137845293 [IL1B], 137842180 [CCL5], IL6 and IL12A/IL12B/137855197 [IL12B].
* RIGI activates MAVS.
* MAVS activates the complex of IRAK4 + TRAF6 and TRAF3.
* TRAF3 activates TBK1.
* TBK1 activates IRF7 by phosphorylation.
* IFIH1 activates MAVS.
* TBK1 activates IRF7.
* EIF2AK2 phosphorylates EIF2S1.
* PPP1CC/PPP1CB/PPP1CA inhibits EIF2S1 by dephosphorylation.
* 2-5A activates RNASEL.
* 137848183 [IFNA] group (137848183 [IFNA], 137847970 [IFNB], 137848156 [IFNB], 137848171 [IFNB], 137848337 [IFNB]) activates IFNAR1/IFNAR2.
* IFNAR1/IFNAR2 binds JAK1/TYK2.
* JAK1/TYK2 activates STAT1/STAT2 by phosphorylation.
* STAT1/STAT2 induces expression of EIF2AK2.
* IFNG activates IFNGR1/IFNGR2.
* IFNGR1/IFNGR2 binds JAK1/JAK2.
* JAK1/JAK2 activates STAT1 by phosphorylation.
* STAT1 induces expression of EIF2AK2.
* SOCS3 inhibits JAK1/TYK2.
* TAP1/TAP2 binds the complex of PDIA3 + CALR3/CALR.
* SRPK1 activates SRSF1 group (SRSF1, SRSF2, SRSF3, SRSF4, SRSF5, SRSF6, SRSF7, 137857536 [SRSF4_5_6], 137853297 [SRSF7]) by phosphorylation.
* SRSF1 group has lost its interaction with NXF1.
* PIK3CD group (PIK3CD, PIK3CB, PIK3CA, PIK3R2, PIK3R1, PIK3R3) activates Phosphatidylinositol-3,4,5-trisphosphate.
* Phosphatidylinositol-3,4,5-trisphosphate activates AKT3/AKT1.
* AKT3/AKT1 inhibits the complex of TSC1 + TSC2.
* The complex of TSC1 + TSC2 inhibits RHEB.
* RHEB activates MTOR.
* MTOR inhibits EIF4EBP1.
* FASLG activates FAS.
* FAS activates FADD.
* TNFRSF1A indirectly activates TRADD.
* TRADD activates FADD.
* BID activates BAK1.
* BAK1 activates CYCS.
* CYCS activates CASP9.
* CASP9 activates CASP3.
* BCL2 inhibits BAK1.
* APAF1 activates CASP9.

[Genes]
* PIK3CD (137843382): phosphatidylinositol-4,5-bisphosphate 3-kinase catalytic subunit alpha/beta/delta [K00922; EC 2.7.1.153]
* PIK3CB (137860848): phosphatidylinositol-4,5-bisphosphate 3-kinase catalytic subunit alpha/beta/delta [K00922; EC 2.7.1.153]
* PIK3CA (137861453): phosphatidylinositol-4,5-bisphosphate 3-kinase catalytic subunit alpha/beta/delta [K00922; EC 2.7.1.153]
* RNASEL (137860154): ribonuclease L [K01165]
* APAF1 (137849313): apoptotic protease-activating factor [K02084]
* BCL2 (137850650): apoptosis regulator Bcl-2 [K02161]
* CASP3 (137856230): caspase 3 [K02187; EC 3.4.22.56]
* DAXX (137849278): death-associated protein 6 [K02308]
* FADD (137857723): FAS-associated death domain protein [K02373]
* NFKB1 (137856445): nuclear factor NF-kappa-B p105 subunit [K02580]
* PIK3R2 (137844746): phosphoinositide-3-kinase regulatory subunit alpha/beta/delta [K02649]
* PIK3R1 (137847707): phosphoinositide-3-kinase regulatory subunit alpha/beta/delta [K02649]
* PIK3R3 (137860516): phosphoinositide-3-kinase regulatory subunit alpha/beta/delta [K02649]
* TNFRSF1A (137864441): tumor necrosis factor receptor superfamily member 1A [K03158]
* TRADD (137861917): tumor necrosis factor receptor type 1-associated DEATH domain protein [K03171]
* TRAF2 (137842759): TNF receptor-associated factor 2 [K03173; EC 2.3.2.27]
* TRAF3 (137856865): TNF receptor-associated factor 3 [K03174]
* TRAF6 (137857755): TNF receptor-associated factor 6 [K03175; EC 2.3.2.27]
* EIF2S1 (137857554): translation initiation factor 2 subunit 1 [K03237]
* EIF2B5 (137860966): translation initiation factor eIF-2B subunit epsilon [K03240]
* EIF2B3 (137860744): translation initiation factor eIF-2B subunit gamma [K03241]
* 137855071: translation initiation factor eIF-2B subunit delta [K03680]
* EIF2B2 (137857098): translation initiation factor eIF-2B subunit beta [K03754]
* C3 (137846392): complement component 3 [K03990]
* 137842581: complement component 5 [K03994]
* FASLG (137860511): tumor necrosis factor ligand superfamily member 6 [K04389]
* FAS (137859179): tumor necrosis factor receptor superfamily member 6 [K04390]
* CASP9 (137843579): caspase 9 [K04399; EC 3.4.22.62]
* TAB1 (137847898): TAK1-binding protein 1 [K04403]
* TAB2 (137854074): TAK1-binding protein 2 [K04404]
* MAP3K7 (137854480): mitogen-activated protein kinase kinase kinase 7 [K04427; EC 2.7.11.25]
* JAK2 (137847708): Janus kinase 2 [K04447; EC 2.7.10.2]
* TP53 (137846648): tumor protein p53 [K04451]
* AKT3 (137853686): RAC serine/threonine-protein kinase [K04456; EC 2.7.11.1]
* AKT1 (137856824): RAC serine/threonine-protein kinase [K04456; EC 2.7.11.1]
* CHUK (137859128): inhibitor of nuclear factor kappa-B kinase subunit alpha [K04467; EC 2.7.11.10]
* 137845293: interleukin 1 beta [K04519]
* BCL2L1 (137865184): Bcl-2-like 1 (apoptosis regulator Bcl-X) [K04570]
* IFNG (137849533): interferon gamma [K04687]
* SOCS3 (137841626): suppressor of cytokine signaling 3 [K04696]
* BID (137844261): BH3 interacting domain death agonist [K04726]
* MYD88 (137852063): myeloid differentiation primary response protein MyD88 [K04729]
* IRAK4 (137849617): interleukin-1 receptor-associated kinase 4 [K04733; EC 2.7.11.1]
* NFKBIA (137857160): NF-kappa-B inhibitor alpha [K04734]
* RELA (137846778): transcription factor p65 [K04735]
* IFNAR1 (137859691): interferon receptor 1 [K05130]
* IFNAR2 (137859696): interferon receptor 2 [K05131]
* IFNGR1 (137854191): interferon gamma receptor 1 [K05132]
* IFNGR2 (137859672): interferon gamma receptor 2 [K05133]
* TLR3 (137856249): toll-like receptor 3 [K05401]
* IL6 (137852432): interleukin 6 [K05405]
* IL12A (137861200): interleukin 12A [K05406]
* TBK1 (137849560): TANK-binding kinase 1 [K05410; EC 2.7.11.10]
* 137848183: interferon alpha [K05414]
* 137847970: interferon-like [K05415]
* 137848156: interferon [K05415]
* 137848171: interferon-like [K05415]
* 137848337: interferon-like [K05415]
* 137855197: interleukin 12B [K05425]
* IL12B (137864389): interleukin 12B [K05425]
* TAP1 (137846195): ATP-binding cassette, subfamily B (MDR/TAP), member 2 [K05653; EC 7.4.2.14]
* TAP2 (137846194): ATP-binding cassette, subfamily B (MDR/TAP), member 3 [K05654; EC 7.4.2.14]
* SRC (137865566): tyrosine-protein kinase Src [K05704; EC 2.7.10.2]
* TICAM1 (137844774): toll-like receptor adapter molecule 1 [K05842]
* SYK (137848074): spleen tyrosine kinase [K05855; EC 2.7.10.2]
* NECTIN1 (137843812): poliovirus receptor-related protein 1 [K06081]
* PPP1CC (137841505): serine/threonine-protein phosphatase PP1 catalytic subunit [K06269; EC 3.1.3.16]
* PPP1CB (137853833): serine/threonine-protein phosphatase PP1 catalytic subunit [K06269; EC 3.1.3.16]
* PPP1CA (137857284): serine/threonine-protein phosphatase PP1 catalytic subunit [K06269; EC 3.1.3.16]
* ITGB3 (137844521): integrin beta 3 [K06493]
* CD74 (137864074): CD74 antigen [K06505]
* MTOR (137843499): serine/threonine-protein kinase mTOR [K07203; EC 2.7.11.1]
* EIF4EBP1 (137845262): eukaryotic translation initiation factor 4E binding protein 1 [K07205]
* TSC1 (137842597): tuberous sclerosis 1 [K07206]
* TSC2 (137864619): tuberous sclerosis 2 [K07207]
* RHEB (137852092): Ras homolog enriched in brain [K07208]
* IKBKB (137845183): inhibitor of nuclear factor kappa-B kinase subunit beta [K07209; EC 2.7.11.10]
* 137843331: tyrosine-protein phosphatase non-receptor type 11 [K07293; EC 3.1.3.48]
* PTPN11 (137865778): tyrosine-protein phosphatase non-receptor type 11 [K07293; EC 3.1.3.48]
* B2M (137863213): beta-2-microglobulin [K08055]
* PDIA3 (137862951): protein disulfide-isomerase A3 [K08056; EC 5.3.4.1]
* CALR3 (137844950): calreticulin [K08057]
* CALR (137849040): calreticulin [K08057]
* CYCS (137852460): cytochrome c [K08738]
* POU2F3 (137843673): POU domain transcription factor, class 2 [K09364]
* POU2F1 (137861161): POU domain transcription factor, class 2 [K09364]
* IRF7 (137857680): interferon regulatory factor 7 [K09447]
* TRAF5 (137853608): TNF receptor-associated factor 5 [K09849]
* 137863353: E3 SUMO-protein ligase PML [K10054; EC 2.3.2.-]
* PML (137863359): E3 SUMO-protein ligase PML [K10054; EC 2.3.2.-]
* 137845496: LOW QUALITY PROTEIN: toll-like receptor 2 [K10159]
* 137856074: toll-like receptor 2 type-1 [K10159]
* JAK1 (137860180): Janus kinase 1 [K11217; EC 2.7.10.2]
* TYK2 (137846429): non-receptor tyrosine-protein kinase TYK2 [K11219; EC 2.7.10.2]
* STAT1 (137858575): signal transducer and activator of transcription 1 [K11220]
* STAT2 (137845870): signal transducer and activator of transcription 2 [K11221]
* 137842180: C-C motif chemokine 5 [K12499]
* RIGI (137847645): ATP-dependent RNA helicase DDX58 [K12646; EC 5.6.2.6]
* IFIH1 (137859048): interferon-induced helicase C domain-containing protein 1 [K12647; EC 5.6.2.6]
* MAVS (137855431): mitochondrial antiviral-signaling protein [K12648]
* CARD9 (137842625): caspase recruitment domain-containing protein 9 [K12794]
* ALYREF (137841572): THO complex subunit 4 [K12881]
* SRSF1 (137842251): serine/arginine-rich splicing factor 1 [K12890]
* SRSF2 (137841773): serine/arginine-rich splicing factor 2/8 [K12891]
* SRSF3 (137844019): serine/arginine-rich splicing factor 3 [K12892]
* SRSF4 (137843004): serine/arginine-rich splicing factor 4/5/6 [K12893]
* SRSF5 (137857515): serine/arginine-rich splicing factor 4/5/6 [K12893]
* 137857536: serine/arginine-rich splicing factor 4/5/6 [K12893]
* SRSF6 (137865648): serine/arginine-rich splicing factor 4/5/6 [K12893]
* SRSF7 (137853296): serine/arginine-rich splicing factor 7 [K12896]
* 137853297: serine/arginine-rich splicing factor 7 [K12896]
* BAK1 (137844067): Bcl-2 homologous antagonist/killer [K14021]
* NXF1 (137848797): nuclear RNA export factor [K14284]
* SRPK1 (137844164): serine/threonine-protein kinase SRPK1 [K15409; EC 2.7.11.1]
* BIRC2 (137849887): baculoviral IAP repeat-containing protein 2/3 [K16060]
* EIF2AK2 (137853730): eukaryotic translation initiation factor 2-alpha kinase 2 [K16195; EC 2.7.11.1]
* HCFC2 (137846290): host cell factor 2 [K27390]
* TAPBPL (137864709): tapasin-related protein [K28445]

This pathway is Herpes simplex virus 1 infection - Anas acuta (northern pintail).
KEGG pathway aacu05168
Class: Human Diseases > Infectious disease: viral
